Organism: Salvia bowleyana
Source: MapMan bin assignment (PLAZA 5.0)

Genes assigned to this bin (2):
- SalBow1G5620
- SalBow8G4285

MapMan bin: Protein biosynthesis > aminoacyl-tRNA synthetase activities > tryptophan-tRNA ligase
Identifier: 17.2.20
Parent bin: Protein biosynthesis > aminoacyl-tRNA synthetase activities
